One subsystem of Gut microbiome atlas model msp_0515, a genome-scale metabolic model of unclassified Clostridium (metagenomic species pangenome msp_0515): 4 reactions.
The model file names no subsystems; reactions are grouped by the subsystem or pathway that their identifiers have in BiGG, VMH, KEGG or MetaCyc, so a group may be only a fragment of its pathway.

1. L-Lysine 2,3-aminomutase, EC 5.4.3.2
   L-Lysine <=> L-beta-Lysine  (cytosol)

2. L-Lysine carboxy-lyase, EC 4.1.1.18
   L-Lysine + H+ => CO2 + Cadaverine  (cytosol)

3. 4-Trimethylammoniobutanal:NAD+ 1-oxidoreductase, EC 1.2.1.3, 1.2.1.47
   H2O + NAD + 4-Trimethylammoniobutanal => NADH + 2 H+ + gamma-butyrobetaine  (cytosol)

4. 5,10-Methylenetetrahydrofolate:glycine hydroxymethyltransferase, EC 2.1.2.1, 4.1.2.-
   Glycine + 4-Trimethylammoniobutanal <=> 3-Hydroxy-N6,N6,N6-trimethyl-L-lysine  (cytosol)

Subsystem: Lysine degradation